# RNA biosynthesis > RNA polymerase II-dependent transcription > transcription elongation > ELONGATOR transcription elongation complex > component ELP6

Organism: Spirodela polyrhiza
Source: MapMan bin assignment (MapMan store resource 545)

Genes assigned to this bin (1):
- spipo23g0030400

Identifier: 15.3.5.2.6
Parent bin: RNA biosynthesis > RNA polymerase II-dependent transcription > transcription elongation > ELONGATOR transcription elongation complex
